Chorismate biosynthesis in Sanguibacter gelidistatuariae

Class: Metabolic intermediate biosynthesis. Proteins placed by automatic annotation (unreviewed entries).

Sub-pathway: chorismate from D-erythrose 4-phosphate and phosphoenolpyruvate
Step 1 of 7: 3-deoxy-7-phosphoheptulonate synthase (EC 2.5.1.54). Genes: SAMN05216410_0295 (A0A1G6GN99), SAMN05216410_2659 (A0A1G6RDQ7)
  D-erythrose 4-phosphate + phosphoenolpyruvate + H2O = 7-phospho-2-dehydro-3-deoxy-D-arabino-heptonate + phosphate [RHEA:14717]
Step 2 of 7: 3-dehydroquinate synthase (EC 4.2.3.4). Genes: aroB (SAMN05216410_1383, A0A1G6JPD2)
  7-phospho-2-dehydro-3-deoxy-D-arabino-heptonate = 3-dehydroquinate + phosphate [RHEA:21968]
Step 3 of 7: 3-dehydroquinate dehydratase (EC 4.2.1.10). Genes: aroQ (SAMN05216410_1380, A0A1G6JNN3)
  3-dehydroquinate = 3-dehydroshikimate + H2O [RHEA:21096]
Step 5 of 7: shikimate kinase (EC 2.7.1.71). Genes: aroK (SAMN05216410_1384, A0A1G6JPI0)
  shikimate + ATP = 3-phosphoshikimate + ADP + H(+) [RHEA:13121]
Step 6 of 7: 3-phosphoshikimate 1-carboxyvinyltransferase (EC 2.5.1.19). Genes: aroA (SAMN05216410_3518, A0A1G6VRS0)
  3-phosphoshikimate + phosphoenolpyruvate = 5-O-(1-carboxyvinyl)-3-phosphoshikimate + phosphate [RHEA:21256]
Step 7 of 7: chorismate synthase (EC 4.2.3.5). Genes: aroC (SAMN05216410_1385, A0A1G6JPG6)
  5-O-(1-carboxyvinyl)-3-phosphoshikimate = chorismate + phosphate [RHEA:21020]
